Clusters of the STRING functional association network
Organism: Ornithorhynchus anatinus

Mostly uncharacterized, incl. Von Willebrand factor type A domain, and Defense response to tumor cell: RSPH14, F6XPS2_ORNAN, CFAP57, F6Z4D0_ORNAN, SAXO2, F6TCS5_ORNAN, VWA3A, LRRC23, CERKL, LRRC31, LYPD6, F6QSP0_ORNAN, F7CPE8_ORNAN, INSYN2B, F6PN18_ORNAN, ANKEF1, CCDC81, TSNAXIP1, LOC100076903, F6RN05_ORNAN, F6SNC0_ORNAN, F7F9R3_ORNAN, CFAP52, CCDC146, DNAH10, F6SQS8_ORNAN, LRRC34, F6YQI5_ORNAN, GAS2L1, CFAP65, DLEC1, K7EFG8_ORNAN, K7EFV1_ORNAN, ZSWIM2
Mostly uncharacterized, incl. Defense response to tumor cell, and Positive regulation of extrinsic apoptotic signaling pathway via death domain receptors: RSPH14, F6XPS2_ORNAN, CFAP57, F6Z4D0_ORNAN, SAXO2, F6TCS5_ORNAN, LRRC23, LRRC31, LYPD6, INSYN2B, F6PN18_ORNAN, CCDC81, LOC100076903, F6RN05_ORNAN, F6SNC0_ORNAN, F7F9R3_ORNAN, CFAP52, CCDC146, LRRC34, F6YQI5_ORNAN, DLEC1, K7EFG8_ORNAN, ZSWIM2
Mixed, incl. Defense response to tumor cell, and Positive regulation of extrinsic apoptotic signaling pathway via death domain receptors: RSPH14, F6XPS2_ORNAN, F6Z4D0_ORNAN, SAXO2, F6TCS5_ORNAN, LRRC23, F6SNC0_ORNAN, F7F9R3_ORNAN, CFAP52, CCDC146, LRRC34, F6YQI5_ORNAN, DLEC1, K7EFG8_ORNAN, ZSWIM2
Mixed, incl. Axonemal microtubule, and Leucine Rich repeat: RSPH14, F6XPS2_ORNAN, F6Z4D0_ORNAN, SAXO2, F6TCS5_ORNAN, F6SNC0_ORNAN, CFAP52, CCDC146, LRRC34, F6YQI5_ORNAN
Axonemal microtubule, and Centriole: RSPH14, SAXO2, CFAP52, CCDC146, F6YQI5_ORNAN
Nuclear exosome (RNase complex): EXOSC3, EXOSC2, EXOSC1, EXOSC7, C1D, DIS3, MPHOSPH6, EXOSC10, EXOSC4, EXOSC9, EXOSC8
Mixed, incl. Von Willebrand factor type A domain, and Translin-associated factor X-interacting protein 1, N-terminal: VWA3A, CERKL, F6QSP0_ORNAN, F7CPE8_ORNAN, ANKEF1, TSNAXIP1, DNAH10, F6SQS8_ORNAN, GAS2L1, CFAP65, K7EFV1_ORNAN
Mixed, incl. Translin-associated factor X-interacting protein 1, N-terminal, and Ceramide kinase, C-terminal domain: CERKL, F6QSP0_ORNAN, F7CPE8_ORNAN, ANKEF1, TSNAXIP1, DNAH10
Mixed, incl. Von Willebrand factor type A domain, and Growth-Arrest-Specific Protein 2 Domain: VWA3A, F6SQS8_ORNAN, GAS2L1, CFAP65, K7EFV1_ORNAN
U4 snRNA 3-end processing: EXOSC3, EXOSC2, EXOSC1, EXOSC7, EXOSC9, EXOSC8
Mixed, incl. Post-chaperonin tubulin folding pathway, and Trafficking of myristoylated proteins to the cilium: UNC119B, F6Z6T8_ORNAN, ARL3, F7AQG6_ORNAN, F7B4Q0_ORNAN, TBCA, TBCD, F7B7P0_ORNAN, TBCB, TBCEL, PDE6D, NPHP3, CLSTN1, TBCC, RP2, SPAG9, MAPK8IP3, UNC119, CABP1, F7EJT3_ORNAN, KTN1, K7E780_ORNAN, K7E893_ORNAN, K7E8P4_ORNAN, K7EA22_ORNAN, K7EBI1_ORNAN, K7EEY8_ORNAN, K7EGA6_ORNAN
Post-chaperonin tubulin folding pathway, and Trafficking of myristoylated proteins to the cilium: UNC119B, F6Z6T8_ORNAN, ARL3, TBCA, TBCD, F7B7P0_ORNAN, TBCB, TBCEL, PDE6D, NPHP3, TBCC, RP2, UNC119, CABP1, F7EJT3_ORNAN, K7E893_ORNAN
Trafficking of myristoylated proteins to the cilium: UNC119B, ARL3, NPHP3, RP2, CABP1, K7E893_ORNAN
Post-chaperonin tubulin folding pathway: F6Z6T8_ORNAN, TBCA, TBCD, F7B7P0_ORNAN, TBCB
Mixed, incl. RHO GTPases activate KTN1, and JNK-interacting protein 3/4: F7AQG6_ORNAN, F7B4Q0_ORNAN, CLSTN1, SPAG9, MAPK8IP3, KTN1, K7E780_ORNAN, K7E8P4_ORNAN, K7EA22_ORNAN, K7EBI1_ORNAN, K7EEY8_ORNAN, K7EGA6_ORNAN
Mixed, incl. Calsyntenin, and JNK-interacting protein 3/4: CLSTN1, MAPK8IP3, K7E780_ORNAN, K7E8P4_ORNAN, K7EEY8_ORNAN
Voltage-gated calcium channel complex: F6XKU9_ORNAN, F6XGT6_ORNAN, CATSPER4, F7FEL2_ORNAN, SYNJ2BP, CACNA2D1, F7FS67_ORNAN, CATSPERB, CACNB1, F7BQ62_ORNAN, F6U089_ORNAN, F6S8P7_ORNAN, CACNA1S, CACNB2, CACNB4, CACNG1, CACHD1, F7CBB4_ORNAN, CACNA2D4, CACNA1E, F6U8C6_ORNAN, CACNA2D3, CACNA1B, F7BTJ6_ORNAN, CACNB3, CACNA1F, CACNA1D, F6PP90_ORNAN, CACNG3, F7B9P5_ORNAN, CATSPERE, F7GDS1_ORNAN, F6Y573_ORNAN, K7E782_ORNAN, K7E8H4_ORNAN, K7E917_ORNAN, CATSPERD, CACNA1C, K7EAN9_ORNAN, CATSPER1, CACNA1G-2, CACNA1H, K7EB86_ORNAN, K7EC08_ORNAN, K7ECL3_ORNAN, CACNA1A, CACNA2D2, K7EG04_ORNAN, K7EGL7_ORNAN, K7EH71_ORNAN
Presynaptic depolarization and calcium channel opening, and Calcium channel: F6XKU9_ORNAN, F7FEL2_ORNAN, CACNA2D1, CACNB1, F7BQ62_ORNAN, F6S8P7_ORNAN, CACNA1S, CACNB2, CACNB4, CACNG1, CACHD1, F7CBB4_ORNAN, CACNA2D4, CACNA1E, F6U8C6_ORNAN, CACNA2D3, CACNA1B, F7BTJ6_ORNAN, CACNB3, CACNA1F, CACNA1D, CACNG3, F7B9P5_ORNAN, F7GDS1_ORNAN, F6Y573_ORNAN, K7E782_ORNAN, CACNA1C, K7EAN9_ORNAN, CACNA1G-2, CACNA1H, K7EC08_ORNAN, CACNA1A, CACNA2D2, K7EG04_ORNAN, K7EH71_ORNAN
High voltage-gated calcium channel activity, and VWA N-terminal: F6XKU9_ORNAN, F7FEL2_ORNAN, CACNA2D1, CACNB1, F7BQ62_ORNAN, CACNA1S, CACNB2, CACNB4, CACNG1, CACHD1, F7CBB4_ORNAN, CACNA2D4, CACNA1E, F6U8C6_ORNAN, CACNA2D3, CACNA1B, F7BTJ6_ORNAN, CACNB3, CACNA1F, CACNA1D, F7B9P5_ORNAN, F6Y573_ORNAN, CACNA1C, CACNA1G-2, CACNA1H, K7EC08_ORNAN, CACNA1A, CACNA2D2, K7EH71_ORNAN
Presynaptic depolarization and calcium channel opening, and Voltage-dependent calcium channel, L-type, alpha-1 subunit: F6XKU9_ORNAN, CACNA2D1, CACNB1, F7BQ62_ORNAN, CACNA1S, CACNB2, CACNB4, CACNG1, CACHD1, CACNA2D4, F6U8C6_ORNAN, CACNA2D3, CACNA1B, F7BTJ6_ORNAN, CACNB3, CACNA1F, F6Y573_ORNAN, K7EC08_ORNAN, CACNA2D2
Voltage-dependent calcium channel, alpha-1 subunit, and Voltage-dependent calcium channel, L-type, beta subunit: F6XKU9_ORNAN, CACNA2D1, CACNB1, F7BQ62_ORNAN, CACNA1S, CACNB2, CACNG1, CACNA2D4, F7BTJ6_ORNAN, CACNB3, CACNA1F
L-type voltage-gated calcium channel complex: CACNA2D1, CACNB1, CACNA1S, CACNB2, CACNG1
High voltage-gated calcium channel activity: F7CBB4_ORNAN, CACNA1E, CACNA1D, F7B9P5_ORNAN, CACNA1C, CACNA1A, K7EH71_ORNAN
CatSper complex, and Low voltage-gated calcium channel activity: F6XGT6_ORNAN, CATSPER4, SYNJ2BP, F7FS67_ORNAN, CATSPERB, F6U089_ORNAN, F6PP90_ORNAN, CATSPERE, K7E8H4_ORNAN, K7E917_ORNAN, CATSPERD, CATSPER1, K7EB86_ORNAN, K7ECL3_ORNAN, K7EGL7_ORNAN
CatSper complex: CATSPER4, F7FS67_ORNAN, CATSPERB, F6U089_ORNAN, F6PP90_ORNAN, CATSPERE, K7E8H4_ORNAN, CATSPERD, CATSPER1, K7ECL3_ORNAN
CatSper complex: CATSPER4, F7FS67_ORNAN, CATSPERB, F6U089_ORNAN, CATSPER1
Mixed, incl. Voltage-gated sodium channel complex, and Establishment of neuroblast polarity: F6RX42_ORNAN, F7D6J2_ORNAN, F7FZB8_ORNAN, F7FE64_ORNAN, UNC79, NALCN, F6S670_ORNAN, FGF13, F7CLW6_ORNAN, SCN8A, FAM155A, F6V8X9_ORNAN, F6V7T1_ORNAN, F7BQX5_ORNAN, F7GBV4_ORNAN, F6SXM7_ORNAN, F6ZGV4_ORNAN, K7E7H8_ORNAN, K7E9I6_ORNAN, K7E9Q6_ORNAN, K7EBA1_ORNAN, UNC80, K7EFH0_ORNAN, K7EGK2_ORNAN
Voltage-gated sodium channel complex: F6RX42_ORNAN, F7FZB8_ORNAN, F7FE64_ORNAN, F6S670_ORNAN, FGF13, F7CLW6_ORNAN, SCN8A, F6V8X9_ORNAN, F6V7T1_ORNAN, F6ZGV4_ORNAN, K7E9Q6_ORNAN, K7EBA1_ORNAN
Regulation of atrial cardiac muscle cell membrane repolarization, and Establishment of neuroblast polarity: F7FZB8_ORNAN, F6S670_ORNAN, FGF13, F6V8X9_ORNAN, K7E9Q6_ORNAN, K7EBA1_ORNAN
Regulation of skeletal muscle contraction by action potential, and Node of Ranvier: F6RX42_ORNAN, F7FE64_ORNAN, F7CLW6_ORNAN, SCN8A, F6V7T1_ORNAN, F6ZGV4_ORNAN
Mostly uncharacterized, incl. Positive regulation of synaptic transmission, GABAergic, and Behavioral response to ethanol: F7D6J2_ORNAN, UNC79, NALCN, FAM155A, F7BQX5_ORNAN, F7GBV4_ORNAN, F6SXM7_ORNAN, K7E7H8_ORNAN, K7E9I6_ORNAN, UNC80, K7EFH0_ORNAN, K7EGK2_ORNAN
Cation channel complex: K7E7H8_ORNAN, K7E9I6_ORNAN, UNC80, K7EFH0_ORNAN, K7EGK2_ORNAN
Sodium channel complex: CALHM1, F7DAT7_ORNAN, SCNN1A, GRIK3, NETO2, GRIK1, F7FZB2_ORNAN, F6QPM0_ORNAN, SCN2A, SCN3A, SCN1A, SCN9A, GRIK4, F7AKN1_ORNAN, GRIK2, GRIK5, CACNA1G, SCNN1B, SCNN1G, CACNA1I, SCN3B, GRIK4-2
Voltage-gated cation channel calcium and sodium, and Epithelial sodium channel, chordates: CALHM1, F7DAT7_ORNAN, SCNN1A, F7FZB2_ORNAN, F6QPM0_ORNAN, SCN2A, SCN3A, SCN1A, SCN9A, F7AKN1_ORNAN, CACNA1G, SCNN1B, SCNN1G, CACNA1I, SCN3B
Voltage-gated cation channel calcium and sodium: F7FZB2_ORNAN, SCN1A, F7AKN1_ORNAN, CACNA1G, CACNA1I, SCN3B
Voltage-gated Na+ ion channel, cytoplasmic domain, and Regulation of atrial cardiac muscle cell action potential: CALHM1, F6QPM0_ORNAN, SCN2A, SCN3A, SCN9A
Kainate selective glutamate receptor activity: GRIK3, GRIK1, GRIK4, GRIK2, GRIK4-2
Intraciliary transport particle, and Choline dehydrogenase activity: ARL13B, F6YDW8_ORNAN, TULP3, IFT140, F6TI54_ORNAN, IFT46, GPR161, IFT81, IFT43, WDR35, TTC26, ENSOANP00000009549, TTC21B, IFT52, IFT57, F6QIA6_ORNAN, TTC30B, IFT88, TTC21A, F6WAF3_ORNAN, F6RMQ9_ORNAN, F6RMQ3_ORNAN, WDR19, CLUAP1, IFT122, F7FJB4_ORNAN, IFT20, TRAF3IP1, PDZD2, IFT74, F6S5G0_ORNAN, IFT172, F7DWA0_ORNAN, CHDH, F7CKM4_ORNAN, IFT27, F7BTT6_ORNAN, HSPB11, F7EWV9_ORNAN, F7ESL2_ORNAN, F7EYW2_ORNAN, F6Y9C2_ORNAN, F7F5D2_ORNAN, F6QSQ0_ORNAN, K7E6N6_ORNAN, K7E6U8_ORNAN, IFT81-2, K7E8Q3_ORNAN, IFT22, K7EAZ9_ORNAN, KIF26A, K7EBU6_ORNAN, K7EBZ5_ORNAN, K7ECQ0_ORNAN, K7EE20_ORNAN, K7EEL3_ORNAN, K7EF69_ORNAN, IFT80, K7EI77_ORNAN
Intraciliary transport particle: ARL13B, F6YDW8_ORNAN, TULP3, IFT140, F6TI54_ORNAN, IFT46, GPR161, IFT81, IFT43, WDR35, TTC26, ENSOANP00000009549, TTC21B, IFT52, IFT57, F6QIA6_ORNAN, TTC30B, IFT88, TTC21A, F6RMQ9_ORNAN, F6RMQ3_ORNAN, WDR19, CLUAP1, IFT122, IFT20, TRAF3IP1, IFT74, IFT172, F7DWA0_ORNAN, CHDH, F7CKM4_ORNAN, IFT27, F7BTT6_ORNAN, HSPB11, F7EWV9_ORNAN, F7ESL2_ORNAN, F7EYW2_ORNAN, F6Y9C2_ORNAN, F7F5D2_ORNAN, F6QSQ0_ORNAN, K7E6N6_ORNAN, K7E6U8_ORNAN, IFT81-2, K7E8Q3_ORNAN, IFT22, K7EAZ9_ORNAN, KIF26A, K7EBU6_ORNAN, K7ECQ0_ORNAN, K7EE20_ORNAN, K7EEL3_ORNAN, K7EF69_ORNAN, IFT80, K7EI77_ORNAN
Intraciliary transport particle: IFT140, F6TI54_ORNAN, IFT46, IFT81, IFT43, WDR35, TTC26, TTC21B, IFT52, IFT57, F6QIA6_ORNAN, TTC30B, IFT88, TTC21A, F6RMQ9_ORNAN, F6RMQ3_ORNAN, WDR19, CLUAP1, IFT122, IFT20, TRAF3IP1, IFT74, IFT172, F7DWA0_ORNAN, CHDH, F7CKM4_ORNAN, IFT27, F7BTT6_ORNAN, HSPB11, F7ESL2_ORNAN, F7EYW2_ORNAN, F6Y9C2_ORNAN, F7F5D2_ORNAN, F6QSQ0_ORNAN, K7E6N6_ORNAN, K7E6U8_ORNAN, IFT81-2, K7E8Q3_ORNAN, IFT22, K7EAZ9_ORNAN, K7EBU6_ORNAN, K7ECQ0_ORNAN, K7EEL3_ORNAN, K7EF69_ORNAN, IFT80, K7EI77_ORNAN
